Organism: Providencia sneebia DSM 19967. Proteins placed by automatic annotation (unreviewed entries).

Sub-pathway: L-tryptophan from chorismate
Step 2 of 5: anthranilate phosphoribosyltransferase (EC 2.4.2.18). Genes: trpD (OO7_09777, K8W6N5)
  N-(5-phospho-beta-D-ribosyl)anthranilate + diphosphate = 5-phospho-alpha-D-ribose 1-diphosphate + anthranilate [RHEA:11768]
Step 4 of 5: indole-3-glycerol-phosphate synthase (EC 4.1.1.48); phosphoribosylanthranilate isomerase (EC 5.3.1.24). Genes: trpC (OO7_09782, K8WJ16)
  1-(2-carboxyphenylamino)-1-deoxy-D-ribulose 5-phosphate + H(+) = (1S,2R)-1-C-(indol-3-yl)glycerol 3-phosphate + CO2 + H2O [RHEA:23476]
  N-(5-phospho-beta-D-ribosyl)anthranilate = 1-(2-carboxyphenylamino)-1-deoxy-D-ribulose 5-phosphate [RHEA:21540]
Step 5 of 5: tryptophan synthase (EC 4.2.1.20). Genes: trpB (OO7_09787, K8W8L5), trpA (OO7_09792, K8WFF9)
  (1S,2R)-1-C-(indol-3-yl)glycerol 3-phosphate + L-serine = D-glyceraldehyde 3-phosphate + L-tryptophan + H2O [RHEA:10532]

Pathway: L-tryptophan biosynthesis (amino-acid biosynthesis) in Providencia sneebia DSM 19967.
